Hormone signaling, transport, and metabolism

Organism: Arabidopsis halleri
Source: Plant Reactome R-AHA-2744341

Inferred computationally, by protein orthology, from the curated rice pathway; names of forms and residue numbers follow that pathway's proteins.

Parent pathway: Metabolism and regulation
Contains the pathways:
- Strigolactone biosynthesis (followed by: Strigolactone signaling)
- Strigolactone signaling
- IAA biosynthesis I
- IAA biosynthesis II
- IAA biosynthesis VI (via indole-3-acetamide)
- Brassinosteroid biosynthesis II
- Cytokinins 7-N-glucoside biosynthesis
- Cytokinins 9-N-glucoside biosynthesis
- Cytokinins-O-glucoside biosynthesis
- Jasmonic acid biosynthesis
- Jasmonic acid signaling
- GA12 biosynthesis
- Gibberellin biosynthesis I (non C-3, non C-13 hydroxylation)
- Gibberellin biosynthesis II (early C-3 hydroxylation)
- Gibberellin biosynthesis III (early C-13 hydroxylation)
- ABA biosynthesis and mediated signaling
- Abscisic acid homeostasis
- Ethylene biosynthesis and signaling
- Brassinosteroid signaling
- Gibberellin signaling
- Salicylic acid signaling
- Auxin signalling
- Auxin transport

Participating genes (sub-pathways included) (263): g00122, g00166, g00170, g00265, g00383, g00401, g00547, g00551, g00648, g00686, g00711, g00803, g00832, g01009, g01046, g01074, g01091, g01206, g01342, g01401, g01504, g01555, g01603, g01773, g01801, g01859, g01930, g02040, g02055, g02061, g02085, g02089, g02150, g02284, g02375, g02401, g02476, g02515, g02563, g02689, g02700, g02886, g02936, g03044, g03124, g03230, g03294, g03735, g03796, g03838, g03856, g04011, g04035, g04109, g04130, g04216, g04335, g04354, g04378, g04382, g04592, g04686, g04719, g04829, g04878, g05066, g05248, g05283, g05287, g05458, g05806, g05897, g05906, g06139, g06203, g06225, g06274, g06562, g06799, g06881, g06972, g07108, g07173, g07267, g07370, g07372, g07423, g07676, g07720, g07741, g07749, g07810, g08173, g08865, g08974, g09021, g09033, g09183, g09298, g09342, g09435, g09674, g09693, g09956, g10006, g10093, g10139, g10199, g10240, g10356, g10382, g10384, g10414, g10511, g10598, g10998, g10999, g11000, g11054, g11225, g11562, g11603, g11604, g11938, g12022, g12035, g12042, g12191, g12248, g12317, g12561, g12589, g12711, g12712, g12728, g12732, g12733, g12735, g12736, g12737, g12738, g12740, g12743, g12887, g12888, g13470, g13662, g13698, g13864, g13914, g13927, g13955, g14050, g14077, g14524, g14542, g14587, g14604, g14605, g14809, g14963, g14992, g15155, g15354, g15370, g15470, g15633, g15634, g15983, g16242, g16516, g16538, g16847, g17065, g17117, g17331, g17345, g17393, g17824, g18206, g18259, g18268, g18349, g18464, g18487, g18622, g18710, g19545, g19974, g20403, g20670, g20780, g20833, g20840, g20962, g20963, g21677, g21953, g21963, g21968, g22190, g22209, g22287, g22289, g22356, g22585, g22590, g22649, g22659, g22894, g23094, g23135, g23202, g23688, g23722, g23828, g24082, g24141, g24187, g24264, g24399, g24710, g24857, g25055, g25231, g25310, g25472, g25476, g25477, g25751, g25857, g25920, g25935, g25936, g25948, g26187, g26259, g26537, g26603, g26647, g27351, g27892, g27928, g28018, g28035, g28294, g28366, g28624, g28783, g28973, g29371, g29420, g29485, g29588, g29756, g29961, g29970, g30208, g30928, g30930, g31807, g31876, g32104